Pathway: Efferocytosis - Gigantopelta aegis (peltospirid snail)
KEGG pathway gae04148
Organism: Gigantopelta aegis (peltospirid snail) (Eukaryotes > Animals > other Protostomes > Mollusks)
Derived from the reference map by orthology, which does not show that the pathway is active here.
Class: Cellular Processes > Transport and catabolism

[Interactions and regulation (reference wiring, genes placed by orthology)]
Key: -> activation, -| inhibition, => induced expression, =| repressed expression, --- binding, -+- dissociation, ..> indirect effect, -/- lost interaction, ... state change.
121371420 [CASP3] group (121371420 [CASP3], 121373089 [CASP3], 121373751 [CASP3], 121379721 [CASP3], 121380116 [CASP3], 121380117 [CASP3]) -| 121375666 [DRS2]/121372215 [ATP11]
121375666 [DRS2]/121372215 [ATP11] --- 121382092 [TMEM30]
121375666 [DRS2]/121372215 [ATP11] ... Phosphatidylserine
ATP --- 121388733 [P2RY2]
UTP --- 121388733 [P2RY2]
121370619 [ANO4]/121390152 [ANO7] ... Phosphatidylserine
Phosphatidylserine --- 121380609 [MFGE8]; 121368841 [STAB2]
121368841 [STAB2] --- 121385628 [GULP1]
121385628 [GULP1] -> 121372280 [RAC1] group (121372280 [RAC1], 121374565 [RAC1], 121384315 [RAC1], 121390209 [RAC1], 121392061 [RAC1])
121372280 [RAC1] group -> 121374869 [ABCA1]
121375069 [CALR] --- 121387271 [LRP1]; 121366741 [C1QA]
121366741 [C1QA] --- 121387271 [LRP1]
121387271 [LRP1] --- 121385628 [GULP1]
121375492 [CD36] -> 121385651 [MAP2K1] (indirect effect)
121385651 [MAP2K1] phosphorylates 121368294 [ERK]
121368294 [ERK] => 121382972 [PTGS2]; 121367809 [ATP2A] (indirect effect)
121382972 [PTGS2] -> Prostaglandin E2 (indirect effect)
Prostaglandin E2 -> 121375520 [PTGER4]
121367809 [ATP2A] -| 121379310 [CAMK2] (indirect effect)
121379310 [CAMK2] phosphorylates 121366960 [P38]/121369194 [P38]
121366960 [P38]/121369194 [P38] phosphorylates 121367532 [MAPKAPK2]
121367532 [MAPKAPK2] ... 121374655 [ALOX5]/121392860 [ALOX5] (phosphorylation)
121368734 [MEGF10_11] group (121368734 [MEGF10_11], 121373278 [MEGF10_11], 121374534 [MEGF10_11], 121387110 [MEGF10_11], 121387117 [MEGF10_11], 121387149 [MEGF10_11], 121387169 [MEGF10_11], 121392614 [MEGF10_11]) --- 121366741 [C1QA]; 121385628 [GULP1]
121382161 [CRK] -> 121384060 [DOCK1] (binding/association)
121384060 [DOCK1] -> 121372280 [RAC1] group
121388536 [ELMO1] --- 121384060 [DOCK1]
121387060 [RAB5B] group (121387060 [RAB5B], 121387029 [RAB5C], 121387204 [RAB5C], 121387450 [RAB5C]) --- 121381207 [VPS3] group (121381207 [VPS3], 121387354 [VPS8], 121377623 [VPS11], 121385363 [VPS16], 121380608 [VPS18], 121367656 [VPS33A])
121367557 [DUSP2S]/121371839 [DUSP2S]/121384698 [DUSP2S] -| 121368294 [ERK]
NAD+ -> 121379090 [SIRT1]
121379090 [SIRT1] -> 121383976 [PBX1]
121377623 [VPS11] group (121377623 [VPS11], 121385363 [VPS16], 121380608 [VPS18], 121367656 [VPS33A], 121371657 [VPS39], 121381635 [VPS41]) --- 121368827 [RAB7A]/121369037 [RAB7A]/121391133 [RAB7A]
121379782 [LIPA]/121380003 [LIPA] -> 121380533 [NR1H3]/121386287 [NR1H3]
121380533 [NR1H3]/121386287 [NR1H3] => 121374869 [ABCA1]

[Genes]
121388394: cytochrome b-c1 complex subunit Rieske, mitochondrial-like [K00411; EC 7.1.1.8]
121390896: LOW QUALITY PROTEIN: cytochrome b-c1 complex subunit Rieske, mitochondrial-like [K00411; EC 7.1.1.8]
121374655: allene oxide synthase-lipoxygenase protein-like [K00461; EC 1.13.11.34]
121392860: LOW QUALITY PROTEIN: polyunsaturated fatty acid 5-lipoxygenase-like [K00461; EC 1.13.11.34]
121379782: gastric triacylglycerol lipase-like [K01052; EC 3.1.1.13]
121380003: lysosomal acid lipase/cholesteryl ester hydrolase-like [K01052; EC 3.1.1.13]
121370639: arginase-1-like [K01476; EC 3.5.3.1]
121374082: ornithine decarboxylase-like [K01581; EC 4.1.1.17]
121377314: ornithine decarboxylase-like [K01581; EC 4.1.1.17]
121378016: ornithine decarboxylase-like [K01581; EC 4.1.1.17]
121392434: ornithine decarboxylase-like [K01581; EC 4.1.1.17]
121371420: caspase-3-like [K02187; EC 3.4.22.56]
121373089: caspase-3-like [K02187; EC 3.4.22.56]
121373751: caspase-3-like [K02187; EC 3.4.22.56]
121379721: caspase-3-like [K02187; EC 3.4.22.56]
121380116: caspase-3-like [K02187; EC 3.4.22.56]
121380117: caspase-3-like [K02187; EC 3.4.22.56]
121366741: otolin-1-like [K03986]
121375520: prostaglandin E2 receptor EP4 subtype-like [K04261]
121388733: P2Y purinoceptor 2 [K04269]
121385651: dual specificity mitogen-activated protein kinase kinase 1-like isoform X1 [K04368; EC 2.7.12.2]
121368294: mitogen-activated protein kinase 1-like isoform X1 [K04371; EC 2.7.11.24]
121372280: rho-related protein rac1B-like [K04392]
121374565: ras-related C3 botulinum toxin substrate 1-like [K04392]
121384315: ras-related C3 botulinum toxin substrate 1-like [K04392]
121390209: LOW QUALITY PROTEIN: cell division control protein 42 homolog [K04392]
121392061: LOW QUALITY PROTEIN: ras-related protein ced-10-like [K04392]
121378490: caspase-3-like isoform X1 [K04397; EC 3.4.22.60]
121379720: uncharacterized protein LOC121379720 [K04397; EC 3.4.22.60]
121380083: caspase-3-like [K04397; EC 3.4.22.60]
121381619: caspase-3-like [K04397; EC 3.4.22.60]
121390503: caspase-3-like [K04397; EC 3.4.22.60]
121390783: caspase-3-like isoform X1 [K04397; EC 3.4.22.60]
121382161: C-crk adapter molecule crk [K04438]
121366960: LOW QUALITY PROTEIN: mitogen-activated protein kinase 14-like [K04441; EC 2.7.11.24]
121369194: mitogen-activated protein kinase 14-like isoform X1 [K04441; EC 2.7.11.24]
121367532: MAP kinase-activated protein kinase 2-like [K04443; EC 2.7.11.1]
121367557: dual specificity protein phosphatase 6-like [K04459; EC 3.1.3.16, 3.1.3.48]
121371839: uncharacterized protein LOC121371839 [K04459; EC 3.1.3.16, 3.1.3.48]
121384698: dual specificity protein phosphatase 1-like [K04459; EC 3.1.3.16, 3.1.3.48]
121379310: calcium/calmodulin-dependent protein kinase type II delta chain-like isoform X1 [K04515; EC 2.7.11.17]
121387271: low-density lipoprotein receptor-related protein 1-like [K04550]
121379759: sphingosine kinase 2-like [K04718; EC 2.7.1.91]
121374869: ATP-binding cassette, subfamily A (ABC1), member 1 [K05641]
121374936: focal adhesion kinase 1-like isoform X1 [K05725; EC 2.7.10.2]
121367809: calcium-transporting ATPase sarcoplasmic/endoplasmic reticulum type-like isoform X1 [K05853; EC 7.2.2.10]
121387517: ADAM 17-like protease [K06059; EC 3.4.24.86]
121387804: ADAM 17-like protease [K06059; EC 3.4.24.86]
121388304: phospholipase A2 group XV-like [K06129; EC 3.1.1.5]
121375492: platelet glycoprotein 4-like [K06259]
121385160: neuroplastin-like [K06535]
121369787: disintegrin and metalloproteinase domain-containing protein 10-like [K06704; EC 3.4.24.81]
121370310: disintegrin and metalloproteinase domain-containing protein 10-like [K06704; EC 3.4.24.81]
121370363: disintegrin and metalloproteinase domain-containing protein 10-like [K06704; EC 3.4.24.81]
121372011: disintegrin and metalloproteinase domain-containing protein 10-like [K06704; EC 3.4.24.81]
121372012: disintegrin and metalloproteinase domain-containing protein 10-like [K06704; EC 3.4.24.81]
121373320: disintegrin and metalloproteinase domain-containing protein 10-like isoform X1 [K06704; EC 3.4.24.81]
121373354: disintegrin and metalloproteinase domain-containing protein 10-like [K06704; EC 3.4.24.81]
121390611: LOW QUALITY PROTEIN: tyrosine-protein phosphatase non-receptor type 11-like [K07293; EC 3.1.3.48]
121373844: MFS transporter, SP family, solute carrier family 2 (facilitated glucose transporter), member 1 [K07299]
121382756: ras-related protein Rab-14 [K07881]
121387060: ras-related protein Rab-5B-like [K07888]
121387029: ras-related protein Rab-5A-like [K07889]
121387204: ras-related protein Rab-5A-like [K07889]
121387450: ras-related protein Rab-5C-like [K07889]
121368827: ras-related protein Rab-7a-like [K07897; EC 3.6.5.2]
121369037: ras-related protein Rab-7a [K07897; EC 3.6.5.2]
121391133: ras-related protein SEC4-like [K07897; EC 3.6.5.2]
121375069: calreticulin [K08057]
121371281: hypoxia-inducible factor 1-alpha-like isoform X1 [K08268]
121383371: retinoic acid receptor RXR-like isoform X1 [K08524]
121380533: ecdysone receptor-like [K08536]
121386287: nuclear hormone receptor HR96-like [K08536]
121370983: carnitine O-palmitoyltransferase 1, liver isoform-like isoform X1 [K08765; EC 2.3.1.21]
121385692: aryl hydrocarbon receptor nuclear translocator homolog isoform X1 [K09097]
121383976: pre-B-cell leukemia transcription factor 1-like isoform X1 [K09355]
121375390: cholesterol 25-hydroxylase-like [K10223; EC 1.14.99.38]
121378554: cholesterol 25-hydroxylase-like protein [K10223; EC 1.14.99.38]
121379090: NAD-dependent protein deacetylase sirtuin-1-like isoform X1 [K11411; EC 2.3.1.286]
121382972: prostaglandin G/H synthase 2-like isoform X1 [K11987; EC 1.14.99.1]
121388536: engulfment and cell motility protein 1 [K12366]
121384060: dedicator of cytokinesis protein 1-like isoform X1 [K13708]
121375666: probable phospholipid-transporting ATPase IA isoform X1 [K14802; EC 7.6.2.1]
121378657: 85/88 kDa calcium-independent phospholipase A2-like [K16343; EC 3.1.1.4]
121379264: 85/88 kDa calcium-independent phospholipase A2-like isoform X1 [K16343; EC 3.1.1.4]
121380609: lactadherin-like isoform X1 [K17253]
121368841: stabilin-2 [K19013]
121370619: anoctamin-4 [K19499]
121390152: anoctamin-7 [K19501]
121381207: transforming growth factor-beta receptor-associated protein 1-like [K20177]
121387354: vacuolar protein sorting-associated protein 8 homolog isoform X1 [K20178]
121377623: vacuolar protein sorting-associated protein 11 homolog [K20179]
121385363: vacuolar protein sorting-associated protein 16 homolog isoform X1 [K20180]
121380608: vacuolar protein sorting-associated protein 18 homolog isoform X1 [K20181]
121367656: vacuolar protein sorting-associated protein 33A-like [K20182]
121371657: vam6\/Vps39-like protein [K20183]
121381635: vacuolar protein sorting-associated protein 41 homolog [K20184]
121385628: PTB domain-containing engulfment adapter protein 1-like isoform X1 [K23285]
121368734: multiple epidermal growth factor-like domains protein 10 [K24068]
121373278: multiple epidermal growth factor-like domains protein 11 isoform X1 [K24068]
121374534: multiple epidermal growth factor-like domains protein 10 [K24068]
121387110: multiple epidermal growth factor-like domains protein 10 [K24068]
121387117: multiple epidermal growth factor-like domains protein 10 [K24068]
121387149: protein jagged-1-like [K24068]
121387169: multiple epidermal growth factor-like domains protein 10 [K24068]
121392614: multiple epidermal growth factor-like domains protein 10 [K24068]
121372215: phospholipid-transporting ATPase IF-like isoform X1 [K26934; EC 7.6.2.1]
121382092: cell cycle control protein 50 [K26935]
